23S rRNA modification in alpha proteobacterium HIMB5

Genome GCA_000299095.1 (Alphaproteobacteria); 2 of 12 orthologous groups present.

- RlmE, 23S rRNA U2552 (ribose-2'-O)-methylase RlmE/FtsJ (COG0293; EC 2.1.1.166): HIMB5_00002390 (AFS47008.1, 203 aa)
  uridine(2552) in 23S rRNA + S-adenosyl-L-methionine = 2'-O-methyluridine(2552) in 23S rRNA + S-adenosyl-L-homocysteine + H(+)
- RluA, 23S rRNA- or tRNA-specific pseudouridine synthase RluA (COG0564; EC 5.4.99.28;EC 5.4.99.29): HIMB5_00007460 (AFS47503.1, 303 aa), HIMB5_00010500 (AFS47800.1, 326 aa)
  uridine(32) in tRNA = pseudouridine(32) in tRNA; uridine(746) in 23S rRNA = pseudouridine(746) in 23S rRNA
Not found in this genome: RlmF (COG3129), RlmH (COG1576), RlmJ (COG2961), RlmK (COG1092), RlmL (COG0116), RlmM (COG2933), RlmN (COG0820), RlhA (COG0826), MrnC (COG1939), YhaM (COG3481)
